2079482.3 (emmamglass/ProbioticsAndWomensHealth): Lysine degradation
Organism: Corynebacterium neomassiliense
6 reactions and 12 genes.
The model file names no subsystems; reactions are grouped by the subsystem or pathway that their identifiers have in BiGG, VMH, KEGG or MetaCyc, so a group may be only a fragment of its pathway.
The model names genes by KEGG entries, such as cva:CVAR_1945. These are probably homologs, not this organism's own genes.

1. glutarate-semialdehyde:NAD+ oxidoreductase, EC 1.2.1.20
   5-Oxopentanoate + H2O + NAD ⇌ Glutarate + NADH + 2 H+  (cytosol)
   Genes: cva:CVAR_1945 or cva:CVAR_2682 or cter:A606_03875 or sno:Snov_4334 or cva:CVAR_0958 or cva:CVAR_0908 or cter:A606_00420 or cgy:CGLY_01590

2. L-Pipecolate:NAD+ 2-oxidoreductase, EC 1.5.1.1, 1.5.1.21
   L-Pipecolate + NAD ⇌ delta1-Piperideine-2-carboxylate + NADH + H+  (cytosol)
   Genes: are:AL755_00500

3. L-Pipecolate:NADP+ 2-oxidoreductase, EC 1.5.1.1, 1.5.1.21
   NADP + L-Pipecolate ⇌ NADPH + H+ + delta1-Piperideine-2-carboxylate  (cytosol)
   Genes: are:AL755_00500

4. L-lysine 6-monooxygenase (NADPH), EC 1.14.13.59
   NADPH + O2 + L-Lysine → N6-Hydroxy-L-lysine + H2O + NADP  (cytosol)
   Genes: rad:CO657_27950

5. Acetyl-CoA:N6-hydroxy-L-lysine 6-acetyltransferase, EC 2.3.1.102
   Acetyl-CoA + N6-Hydroxy-L-lysine → N6-Acetyl-N6-hydroxylysine + CoA  (cytosol)
   Genes: squ:E4343_11895

6. L-3-Aminobutyryl-CoA ammonia-lyase, EC 4.3.1.14
   L-3-Aminobutyryl-CoA → NH3 + Crotonyl-CoA  (cytosol)
   Genes: pei:H9L10_06025

Genes: cva:CVAR_1945, cva:CVAR_2682, cter:A606_03875, sno:Snov_4334, cva:CVAR_0958, cva:CVAR_0908, cter:A606_00420, cgy:CGLY_01590, are:AL755_00500, rad:CO657_27950, pei:H9L10_06025, squ:E4343_11895